Secondary metabolism > terpenoids > cycloartenol biosynthesis > cycloartenol synthase
Cucumis sativus, MapMan bin assignment (MapMan store resource 536)

Identifier: 9.1.5.3
Parent bin: Secondary metabolism > terpenoids > cycloartenol biosynthesis

Genes assigned to this bin (2):
- csav3_6g007580
- csav3_7g033590
